Molybdopterin biosynthesis in Isoptericola dokdonensis DS-3

Class: Cofactor biosynthesis. Proteins placed by automatic annotation (unreviewed entries).

Member: molybdopterin molybdotransferase (EC 2.10.1.1). Genes: moeA_2 (I598_3487, A0A161I3Z1), moeA_1 (I598_0010, A0A161II18)
  adenylyl-molybdopterin + molybdate = Mo-molybdopterin + AMP + H(+) [RHEA:35047]
Member: GTP 3',8-cyclase (EC 4.1.99.22). Genes: moaA (I598_3484, A0A168G2Z7)
  GTP + AH2 + S-adenosyl-L-methionine = (8S)-3',8-cyclo-7,8-dihydroguanosine 5'-triphosphate + 5'-deoxyadenosine + L-methionine + A + H(+) [RHEA:49576]
Member: cyclic pyranopterin monophosphate synthase (EC 4.6.1.17). Genes: moaC2 (I598_0011, A0A168E4K7)
  (8S)-3',8-cyclo-7,8-dihydroguanosine 5'-triphosphate = cyclic pyranopterin phosphate + diphosphate [RHEA:49580]
